Organism: Celeribacter ethanolicus. Proteins placed by automatic annotation (unreviewed entries).

Sub-pathway: (R)-lactate from methylglyoxal
Step 2 of 2: hydroxyacylglutathione hydrolase (EC 3.1.2.6). Genes: gloB (CEW89_09275, A0A291GC12)
  an S-(2-hydroxyacyl)glutathione + H2O = a 2-hydroxy carboxylate + glutathione + H(+) [RHEA:21864]

Pathway: methylglyoxal degradation (secondary metabolite metabolism) in Celeribacter ethanolicus.
